2'-deoxymugineic acid phytosiderophore biosynthesis

Organism: Marchantia polymorpha
Source: MpolymorphaCyc enzyme list, placed on PMN pathways by enzyme name (computationally predicted pathway/genome database)

Steps:
1. ATP + L-methionine + H2O => S-adenosyl-L-methionine + phosphate + diphosphate (EC 2.5.1.6; S-ADENMETSYN-RXN)
   enzyme: methionine adenosyltransferase, encoded by Mapoly0657s0001, Mapoly0063s0075
2. S-adenosyl-L-methionine => 3 H+ + L-nicotianamine + 3 S-methyl-5'-thioadenosine (EC 2.5.1.43; 2.5.1.43-RXN)
   no enzyme is linked to this step in the database
3. L-nicotianamine + 2-oxoglutarate <=> L-glutamate + 3''-deamino-3''-oxonicotianamine (EC 2.6.1.80; 2.6.1.80-RXN)
   no enzyme is linked to this step in the database
4. 3''-deamino-3''-oxonicotianamine + NAD(P)H + H+ => 2'-deoxymugineate + NAD(P)+ (EC 1.1.1.285; 1.1.1.285-RXN)
   no enzyme is linked to this step in the database

Genes (2): Mapoly0657s0001, Mapoly0063s0075

Identifier: PWY-5912
Synonyms: DMA biosynthesis; Fe acquisition; iron acquisition; strategy II Fe-acquisition
Pathway class: Siderophore and Metallophore Biosynthesis
Linked pathways: 2'-deoxymugineate -> iron reduction and absorption -> Fe(III)-phytosiderophore transport -> hydroxylated mugineic acid phytosiderophore biosynthesis
Expected taxonomic range: Poaceae
Expected taxonomic range: Poaceae
References: PMID 16926158, 18034312, 15781441, 17951455, 11346963

Summary (from the reference record of this pathway):
Higher plants display different mechanisms of iron absorption the dicots and non-grass monocots extrude both protons and reducing substances from the roots and increase ferric reductases activity in the root plasma membrane in response to Fe deficiency referred to as Strategy I or iron reduction and absorption. The graminaceous monocots or Strategy II plants solubilize Fe by secreting phytosiderophores or mugineate's as seen in Fe(III)-phytosiderophore transport. The uptake is said to be facilitated by a putative transporter for the phytosiderophore-ferric Fe(III)-PS complex without a reduction process. The secreted mugineate's solubilize Fe3+ in the rhizosphere and is reabsorbed as Fe(III)-MA complex into the root plasma membrane [PMID 15781441]. Among the grasses rice is the least efficient in Fe uptake and is prone to Fe deficiency. A mutant isolated with a defective nicotianamine transferase 1 NAAT enzyme exhibited higher Fe accumulation, it is shown that the interruption of MA biosynthesis increases the plant's potential to trigger latent Fe-accumulation systems in rice [PMID 17951455]. NAS and NAATactivities have to increase for a corresponding increase in the secretion of MA's in Fe-deficient plants. Metabolic engineering of these enzymes in Fe-deficient crops is a desired goal in agricultural biotechnology. Hordeum vulgare is resistant to Fe deficiency and most of the genes and corresponding enzymes of mugineate biosynthetic pathway have been isolated and characterized [PMID 11346963]. All these enzymes are expressed in roots of Fe-deficient plants.
